UTP and CTP dephosphorylation I

Organism: Brassica rapa FPsc
Source: Brapa_fpscCyc enzyme list, placed on PMN pathways by enzyme name (computationally predicted pathway/genome database)

Identifier: PWY-7185
Synonyms: pyrimidine nucleotides dephosphorylation
Pathway class: UTP and CTP Dephosphorylation
Linked pathways: UTP -> superpathway of pyrimidine ribonucleotides de novo biosynthesis
Evidence in the reference record: computational

Summary (from the reference record of this pathway):
General Background The de novo pathway of pyrimidine nucleotide synthesis produces only the uridine ribonucleotide UMP. All other ribo- and deoxyribonucleotides have to be derived from that nucleotide. Neither UMP nor UDP can be directly converted to CMP or CDP, respectively. The only uridine-based nucleotide that can be converted to a cytidine-based nucleotide is the triphosphate form UTP. Thus the conversion of uridine-based nucleotides to cytidine-based nucleotides involves the phosphorylation of the de novo-synthesized UMP to UTP and its conversion to CTP (see UTP and CTP de novo biosynthesis). Since the mono- and diphosphate forms are essential for protein and lipid glycosylation reactions (for example, in compounds such as CDP-glycerol and CMP-3-deoxy-β-D-manno-octulosonate), nucleotide triphosphates need to be dephosphorylated to the mono- and diphosphate forms. There are many enzymes that catalyze phosphorylation, dephosphorylation, and amination of pyrimidine nucleotides, and these enzymes are often restricted to specific taxonomic groups. Thus, several pathway variants exist in MetaCyc to describe these transformations. About This Pathway This pathway is predicted to occur only in eukaryotes and thermophilic bacteria and archaea, since one of its key enzymes, EC 3.6.1.15, nucleoside-triphosphatase, is not present in mesophilic bacteria (note that in this pathway display, the reactions of this enzyme are actually labeled as [EC 3.6.1.5]). This enzyme removes the terminal phosphate group from nucleoside triphosphates, generating the corresponding diphophates. Even though the enzymes EC 6.3.4.2, CTP synthase (glutamine hydrolysing), CTP synthase, and EC 3.1.3.5, 5′-nucleotidase, 5′-nucleotidase, have not been studied in plants at this time, they are predicted to function in them [PMID 16669783].

Steps:
1. 2 H2O + UTP => 2 H+ + 2 phosphate + UMP (EC 3.6.1.5; RXN-12199)
   no enzyme is linked to this step in the database
2. UMP + H2O => uridine + phosphate (EC 3.1.3.5; RXN-14025)
   no enzyme is linked to this step in the database
3. 2 H2O + CTP => 2 H+ + 2 phosphate + CMP (EC 3.6.1.5; RXN-12200)
   no enzyme is linked to this step in the database
4. CMP + H2O => cytidine + phosphate (EC 3.1.3.91, 3.1.3.5; RXN-14026)
   enzyme: CMP phosphatase, encoded by Brara.C01962
5. ATP + UTP + L-glutamine + H2O => 2 H+ + ADP + phosphate + CTP + L-glutamate (EC 6.3.4.2; CTPSYN-RXN)
   enzyme: CTP synthetase, encoded by Brara.G00604, Brara.B02591, Brara.E00942, Brara.E02838, Brara.A03322, Brara.A01105, Brara.K01800, Brara.I02772

Genes (9): Brara.C01962, Brara.G00604, Brara.B02591, Brara.E00942, Brara.E02838, Brara.A03322, Brara.A01105, Brara.K01800, Brara.I02772
